Pathway: Histidine metabolism - Bacillaceae bacterium IKA-2
KEGG pathway bbam00340
Organism: Bacillaceae bacterium IKA-2 (Prokaryotes > Bacteria > Bacilli > unclassified Bacillaceae)
Derived from the reference map by orthology, which does not show that the pathway is active here.
Only part of this genome's gene assignments is listed here.
Class: Metabolism > Amino acid metabolism

Histidine biosynthesis, PRPP => histidine (module M00026, complete in this genome)
1) 5-Phospho-alpha-D-ribose 1-diphosphate <=> 1-(5-Phospho-D-ribosyl)-ATP. 1-(5-Phospho-D-ribosyl)-ATP + Diphosphate <=> ATP + 5-Phospho-alpha-D-ribose 1-diphosphate (R01071, EC 2.4.2.17). Catalysed by ATP phosphoribosyltransferase: hisG (RJD24_19300).
2) 1-(5-Phospho-D-ribosyl)-ATP => Phosphoribosyl-AMP. 1-(5-Phospho-D-ribosyl)-ATP + H2O <=> Phosphoribosyl-AMP + Diphosphate (R04035, EC 3.6.1.31). Catalysed by phosphoribosyl-AMP cyclohydrolase / phosphoribosyl-ATP pyrophosphohydrolase: hisIE (RJD24_19270).
3) Phosphoribosyl-AMP => 5-(5-Phospho-D-ribosylaminoformimino)-1-(5-phosphoribosyl)-imidazole-4-carboxamide. Phosphoribosyl-AMP + H2O <=> 5-(5-Phospho-D-ribosylaminoformimino)-1-(5-phosphoribosyl)-imidazole-4-carboxamide (R04037, EC 3.5.4.19). Catalysed by phosphoribosyl-AMP cyclohydrolase / phosphoribosyl-ATP pyrophosphohydrolase: hisIE.
4) 5-(5-Phospho-D-ribosylaminoformimino)-1-(5-phosphoribosyl)-imidazole-4-carboxamide <=> N-(5'-Phospho-D-1'-ribulosylformimino)-5-amino-1-(5''-phospho-D-ribosyl)-4-imidazolecarboxamide (R04640, EC 5.3.1.16). Catalysed by phosphoribosylformimino-5-aminoimidazole carboxamide ribotide isomerase: hisA (RJD24_19280).
5) N-(5'-Phospho-D-1'-ribulosylformimino)-5-amino-1-(5''-phospho-D-ribosyl)-4-imidazolecarboxamide => D-erythro-1-(Imidazol-4-yl)glycerol 3-phosphate. N-(5'-Phospho-D-1'-ribulosylformimino)-5-amino-1-(5''-phospho-D-ribosyl)-4-imidazolecarboxamide + L-Glutamine <=> D-erythro-1-(Imidazol-4-yl)glycerol 3-phosphate + 1-(5'-Phosphoribosyl)-5-amino-4-imidazolecarboxamide + L-Glutamate (R04558, EC 4.3.2.10). Catalysed by imidazole glycerol-phosphate synthase subunit HisF: hisF (RJD24_19275); imidazole glycerol-phosphate synthase subunit HisH: hisH (RJD24_19285).
6) D-erythro-1-(Imidazol-4-yl)glycerol 3-phosphate => 3-(Imidazol-4-yl)-2-oxopropyl phosphate. Reaction R03457.
7) 3-(Imidazol-4-yl)-2-oxopropyl phosphate <=> L-Histidinol phosphate. L-Histidinol phosphate + 2-Oxoglutarate <=> 3-(Imidazol-4-yl)-2-oxopropyl phosphate + L-Glutamate (R03243, EC 2.6.1.9). Catalysed by histidinol-phosphate aminotransferase: hisC (RJD24_06315).
8) L-Histidinol phosphate => L-Histidinol. L-Histidinol phosphate + H2O <=> L-Histidinol + Orthophosphate (R03013, EC 3.1.3.15). Catalysed by histidinol-phosphatase (PHP family): RJD24_01840, RJD24_06010.
9) L-Histidinol => L-Histidinal. L-Histidinol + NAD+ <=> L-Histidinal + NADH + H+ (R03012, EC 1.1.1.23). Catalysed by histidinol dehydrogenase: hisD (RJD24_19295).
10) L-Histidinal => L-Histidine. L-Histidinal + H2O + NAD+ <=> L-Histidine + NADH + H+ (R01163, EC 1.1.1.23). Catalysed by histidinol dehydrogenase: hisD.

Further reactions
- Imidazole-4-acetaldehyde => Imidazole-4-acetate. Imidazole-4-acetaldehyde + NAD+ + H2O <=> Imidazole-4-acetate + NADH + H+ (R04065, EC 1.2.1.3). Catalysed by aldehyde dehydrogenase (NAD+): RJD24_17300.

Modules complete in this genome
- Histidine biosynthesis, PRPP => histidine (M00026)
